L-glutamate degradation I

Organism: Mimulus guttatus
Source: MguttatusCyc enzyme list, placed on PMN pathways by enzyme name (computationally predicted pathway/genome database)

Reactions in order:
1. L-glutamate + H2O + NAD+ => 2-oxoglutarate + ammonium + NADH + H+ (EC 1.4.1.2; GLUTAMATE-DEHYDROGENASE-RXN)
   enzyme: NAD-dependent glutamate dehydrogenase, encoded by Migut.F00544

Genes (1): Migut.F00544

Identifier: GLUTAMATE-DEG1-PWY
Synonyms: GDH shunt
Pathway class: L-glutamate Degradation
Evidence in the reference record: computational

Summary (from the reference record of this pathway):
Plants have evolved to capture available carbon and nitrogen and to maintain the balance of the two to meet different needs of cells for carbon and nitrogen compounds. The ammonia assimilation cycle, involving glutamine synthetase and glutamate synthase, and the glutamate dehydrogenase shunt (GDH shunt) play important roles in the maintenance of carbon and nitrogen balance. The former stores extra nitrogen in the form of glutamate, the latter returns carbons in the amino acid back to carbon metabolism. Under severe carbon shortage conditions, glutamate is converted to 2-oxoglutarate via the GDH shunt. 2-oxoglutarate then enters the TCA cycle and carbon metabolism. Plants lacking the capability of operating the GDH shunt, such as the glutamate dehydrogenase null mutants, have inhibited growth, especially under stress when carbon metabolism is in intense demand[PMID 8643469]. The GDH shunt is also thought to provide a means in maintaining the internal glutamate concentration which was shown remarkably constant in Arabidopsis leaves. The only enzyme involved in the GDH shunt, glutamate dehydrogenase, is NADH-dependent and is located in the mitochondria.
